beta-Lactam resistance - Aminipila luticellarii
KEGG pathway amij01501
Organism: Aminipila luticellarii (Prokaryotes > Bacteria > Clostridia > Aminipila)
Genes are placed on KEGG's reference pathway by orthology. The organism may not use every step.
Class: Human Diseases > Drug resistance: antimicrobial

The beta-lactam antibiotics are the most widely used group of antibiotics, which exert their effect by interfering with the structural crosslinking of peptidoglycans in bacterial cell walls. Over the past decades, a rapid increase in the number of beta-lactam-resistant clinical isolates is observed. Bacterial resistance to beta-lactam antibiotics can be achieved by any of the following strategies: producing inactivating enzymes called beta-lactamases, altering the beta-lactam targets of penicillin-binding proteins (PBPs), reducing transport of beta-lactams into the periplasmic space via changes in porins, and using the mechanisms for exclusion of beta-lactams by way of efflux pumps. Resistance may result from intrinsic properties of organisms, through gene mutations, and through plasmid- and transposon-specified genes.

Interactions and regulation (reference wiring, genes placed by orthology)
Key: -> activation, -| inhibition, => induced expression, =| repressed expression, --- binding, -+- dissociation, ..> indirect effect, -/- lost interaction, ... state change.
EQM06_01325 [nagZ] -| EQM06_06980 [blaI]/EQM06_09095 [blaI]/EQM06_09390 [blaI] (indirect effect)
beta-Lactam antibiotics -| EQM06_07195 [mrcA]; EQM06_07310 [mrdA]; the complex of EQM06_11790 [acrB] + EQM06_11795 [acrA]
beta-Lactam antibiotics -> EQM06_06975 [blaR1]/EQM06_09090 [blaR1]/EQM06_09385 [blaR1]
EQM06_06975 [blaR1]/EQM06_09090 [blaR1]/EQM06_09385 [blaR1] -| EQM06_06980 [blaI]/EQM06_09095 [blaI]/EQM06_09390 [blaI]

Genes
EQM06_01325: glycoside hydrolase family 3 protein [K01207; EC 3.2.1.52]
EQM06_06975: hypothetical protein [K02172]
EQM06_09090: DUF4825 domain-containing protein [K02172]
EQM06_09385: hypothetical protein [K02172]
EQM06_06980: BlaI/MecI/CopY family transcriptional regulator [K02171]
EQM06_09095: BlaI/MecI/CopY family transcriptional regulator [K02171]
EQM06_09390: BlaI/MecI/CopY family transcriptional regulator [K02171]
EQM06_11795: efflux RND transporter periplasmic adaptor subunit [K03585]
EQM06_11790: efflux RND transporter permease subunit [K18138]
EQM06_07195: hypothetical protein [K05366; EC 2.4.99.28, 3.4.16.4]
EQM06_07310: hypothetical protein [K05515; EC 3.4.16.4]
